MapMan bin: Cell cycle organisation > mitosis and meiosis > meiotic recombination > meiotic initiation > chromosome axis protein (ASY4)
Species: Vanilla planifolia
Database: MapMan bin assignment (PLAZA 5.0)
Identifier: 13.3.5.1.6
Parent bin: Cell cycle organisation > mitosis and meiosis > meiotic recombination > meiotic initiation

Genes assigned to this bin (1):
- HPP92_006839
